A KEGG organism pathway
Organism: Arcanobacterium buesumense (Prokaryotes > Bacteria > Actinomycetota > Arcanobacterium)
The steps and any description are KEGG's general ones. This genome's genes are matched to them by orthology.

[Reactions]
* L-Tyrosine => L-Tyrosyl-tRNA(Tyr). ATP + L-Tyrosine + tRNA(Tyr) <=> AMP + Diphosphate + L-Tyrosyl-tRNA(Tyr) (R02918, EC 6.1.1.1). Catalysed by tyrosyl-tRNA synthetase: HC352_04630.
* L-Alanine => L-Alanyl-tRNA. ATP + L-Alanine + tRNA(Ala) <=> AMP + Diphosphate + L-Alanyl-tRNA (R03038, EC 6.1.1.7). Catalysed by alanyl-tRNA synthetase: alaS (HC352_04000).
* L-Arginine => L-Arginyl-tRNA(Arg). ATP + L-Arginine + tRNA(Arg) <=> AMP + Diphosphate + L-Arginyl-tRNA(Arg) (R03646, EC 6.1.1.19). Catalysed by arginyl-tRNA synthetase: HC352_01715.
* L-Asparaginyl-tRNA(Asn) => L-Aspartyl-tRNA(Asn). L-Asparaginyl-tRNA(Asn) + L-Glutamate + Orthophosphate + ADP <=> L-Aspartyl-tRNA(Asn) + L-Glutamine + ATP + H2O (R04212, EC 6.3.5.6). Catalysed by aspartyl-tRNA(Asn)/glutamyl-tRNA(Gln) amidotransferase subunit A: gatA (HC352_02155); aspartyl-tRNA(Asn)/glutamyl-tRNA(Gln) amidotransferase subunit B: gatB (HC352_02160); aspartyl-tRNA(Asn)/glutamyl-tRNA(Gln) amidotransferase subunit C: gatC (HC352_02150).
* L-Cysteine => L-Cysteinyl-tRNA(Cys). ATP + L-Cysteine + tRNA(Cys) <=> AMP + Diphosphate + L-Cysteinyl-tRNA(Cys) (R03650, EC 6.1.1.16). Catalysed by cysteinyl-tRNA synthetase: HC352_08170.
* Glutaminyl-tRNA => L-Glutamyl-tRNA(Gln). Glutaminyl-tRNA + L-Glutamate + Orthophosphate + ADP <=> L-Glutamyl-tRNA(Gln) + L-Glutamine + ATP + H2O (R03905, EC 6.3.5.7). Catalysed by aspartyl-tRNA(Asn)/glutamyl-tRNA(Gln) amidotransferase subunit A: gatA; aspartyl-tRNA(Asn)/glutamyl-tRNA(Gln) amidotransferase subunit B: gatB; aspartyl-tRNA(Asn)/glutamyl-tRNA(Gln) amidotransferase subunit C: gatC.
* Glycine => Glycyl-tRNA(Gly). ATP + Glycine + tRNA(Gly) <=> AMP + Diphosphate + Glycyl-tRNA(Gly) (R03654, EC 6.1.1.14). Catalysed by glycyl-tRNA synthetase: HC352_03305.
* L-Histidine => L-Histidyl-tRNA(His). ATP + L-Histidine + tRNA(His) <=> AMP + Diphosphate + L-Histidyl-tRNA(His) (R03655, EC 6.1.1.21). Catalysed by histidyl-tRNA synthetase: HC352_03945.
* L-Isoleucine => L-Isoleucyl-tRNA(Ile). ATP + L-Isoleucine + tRNA(Ile) <=> AMP + Diphosphate + L-Isoleucyl-tRNA(Ile) (R03656, EC 6.1.1.5). Catalysed by isoleucyl-tRNA synthetase: HC352_02750.
* L-Leucine => L-Leucyl-tRNA. ATP + L-Leucine + tRNA(Leu) <=> AMP + Diphosphate + L-Leucyl-tRNA (R03657, EC 6.1.1.4). Catalysed by leucyl-tRNA synthetase: HC352_04875.
* L-Lysine => L-Lysyl-tRNA. ATP + L-Lysine + tRNA(Lys) <=> AMP + Diphosphate + L-Lysyl-tRNA (R03658, EC 6.1.1.6). Catalysed by lysyl-tRNA synthetase, class II: lysS (HC352_01275), lysX (HC352_04950).
* L-Methionine => L-Methionyl-tRNA. ATP + L-Methionine + tRNA(Met) <=> AMP + Diphosphate + L-Methionyl-tRNA (R03659, EC 6.1.1.10). Catalysed by methionyl-tRNA synthetase: HC352_07840.
* L-Methionyl-tRNA + 10-Formyltetrahydrofolate <=> Tetrahydrofolate + N-Formylmethionyl-tRNA (R03940, EC 2.1.2.9). Catalysed by methionyl-tRNA formyltransferase: fmt (HC352_04080).
* L-Phenylalanine => L-Phenylalanyl-tRNA(Phe). ATP + L-Phenylalanine + tRNA(Phe) <=> AMP + Diphosphate + L-Phenylalanyl-tRNA(Phe) (R03660, EC 6.1.1.20). Catalysed by phenylalanyl-tRNA synthetase alpha chain: pheS (HC352_04665); phenylalanyl-tRNA synthetase beta chain: HC352_04660.
* L-Proline => L-Prolyl-tRNA(Pro). ATP + L-Proline + tRNA(Pro) <=> AMP + Diphosphate + L-Prolyl-tRNA(Pro) (R03661, EC 6.1.1.15). Catalysed by prolyl-tRNA synthetase: HC352_02955.
* L-Serine => L-Seryl-tRNA(Ser). ATP + L-Serine + tRNA(Ser) <=> AMP + Diphosphate + L-Seryl-tRNA(Ser) (R03662, EC 6.1.1.11). Catalysed by seryl-tRNA synthetase: serS (HC352_08630).
* L-Threonine => L-Threonyl-tRNA(Thr). ATP + L-Threonine + tRNA(Thr) <=> AMP + Diphosphate + L-Threonyl-tRNA(Thr) (R03663, EC 6.1.1.3). Catalysed by threonyl-tRNA synthetase: HC352_03850.
* L-Tryptophan => L-Tryptophanyl-tRNA(Trp). ATP + L-Tryptophan + tRNA(Trp) <=> AMP + Diphosphate + L-Tryptophanyl-tRNA(Trp) (R03664, EC 6.1.1.2). Catalysed by tryptophanyl-tRNA synthetase: trpS (HC352_01895).
* L-Valine => L-Valyl-tRNA(Val). ATP + L-Valine + tRNA(Val) <=> AMP + Diphosphate + L-Valyl-tRNA(Val) (R03665, EC 6.1.1.9). Catalysed by valyl-tRNA synthetase: valS (HC352_02725).
* L-Aspartate => L-Aspartyl-tRNA(Asp). tRNA(Asp) + L-Aspartate + ATP <=> L-Aspartyl-tRNA(Asp) + Diphosphate + AMP (R05577, EC 6.1.1.12). Catalysed by aspartyl-tRNA synthetase: aspS (HC352_03970).
* L-Glutamate => L-Glutamyl-tRNA(Glu). tRNA(Glu) + L-Glutamate + ATP <=> L-Glutamyl-tRNA(Glu) + Diphosphate + AMP (R05578, EC 6.1.1.17). Catalysed by glutamyl-tRNA synthetase: HC352_00850, HC352_05380.
* L-Serine => L-Seryl-tRNA(Sec). ATP + L-Serine + tRNA(Sec) <=> AMP + Diphosphate + L-Seryl-tRNA(Sec) (R08218, EC 6.1.1.11). Catalysed by seryl-tRNA synthetase: serS.

[Other genes on the map]
* HC352_00045: tRNA-Ala [K14218]
* HC352_05140: tRNA-Ala [K14218]
* HC352_05150: tRNA-Ala [K14218]
* HC352_01710: tRNA-Arg [K14219]
* HC352_02295: tRNA-Arg [K14219]
* HC352_07950: tRNA-Arg [K14219]
* HC352_08730: tRNA-Arg [K14219]
* HC352_03380: tRNA-Asn [K14220]
* HC352_01040: tRNA-Asp [K14221]
* HC352_01050: tRNA-Asp [K14221]
* HC352_03820: tRNA-Cys [K14222]
* HC352_05375: tRNA-Gln [K14223]
* HC352_07775: tRNA-Gln [K14223]
* HC352_01055: tRNA-Glu [K14224]
* HC352_05365: tRNA-Glu [K14224]
* HC352_05370: tRNA-Glu [K14224]
* HC352_02605: tRNA-Gly [K14225]
* HC352_02660: tRNA-Gly [K14225]
* HC352_03815: tRNA-Gly [K14225]
* HC352_03830: tRNA-Gly [K14225]
* HC352_02285: tRNA-His [K14226]
* HC352_00040: tRNA-Ile [K14227]
* HC352_00510: tRNA-Leu [K14228]
* HC352_04335: tRNA-Leu [K14228]
* HC352_04410: tRNA-Leu [K14228]
* HC352_05670: tRNA-Leu [K14228]
* HC352_07705: tRNA-Leu [K14228]
* HC352_01085: tRNA-Lys [K14229]
* HC352_02265: tRNA-Lys [K14229]
* HC352_02270: tRNA-Lys [K14229]
* HC352_02040: tRNA-Met [K14230]
* HC352_03355: tRNA-Ile [K14230]
* HC352_07275: tRNA-Met [K14230]
* HC352_01045: tRNA-Phe [K14231]
* HC352_02665: tRNA-Pro [K14232]
* HC352_04155: tRNA-Pro [K14232]
* HC352_08520: tRNA-Pro [K14232]
* HC352_08135: tRNA-Ser [K14233]
* HC352_08590: tRNA-Ser [K14233]
* HC352_08645: tRNA-Ser [K14233]
* HC352_08650: tRNA-Ser [K14233]
* HC352_07280: tRNA-Thr [K14234]
* HC352_08095: tRNA-Thr [K14234]
* HC352_08400: tRNA-Thr [K14234]
* HC352_07245: tRNA-Trp [K14235]
* HC352_07285: tRNA-Tyr [K14236]
* HC352_03435: tRNA-Val [K14237]
* HC352_03810: tRNA-Val [K14237]
* HC352_03825: tRNA-Val [K14237]
* HC352_03835: tRNA-Val [K14237]

Name of this pathway: Aminoacyl-tRNA biosynthesis - Arcanobacterium buesumense
KEGG pathway arca00970
Class: Genetic Information Processing > Translation
